Pyrimidine metabolism in Paenibacillus xylanexedens
Subsystem of KBase model GCF_001908275.1, a genome-scale metabolic model of Paenibacillus xylanexedens. It holds 64 reactions and 61 genes.
The model file names no subsystems; reactions are grouped by the subsystem or pathway that their identifiers have in BiGG, VMH, KEGG or MetaCyc, so a group may be only a fragment of its pathway.

1. ATP:CMP phosphotransferase (rxn00364_c0), EC 2.7.4.14, 2.7.4.25
   ATP + CMP + H+ <-> ADP + CDP  (cytosol)
   Genes: cmk

2. 2'-Deoxycytidine diphosphate:oxidized-thioredoxin 2'-oxidoreductase (rxn06076_c0), EC 1.17.4.1
   CDP + trdrd -> H2O + dCDP + trdox  (cytosol)
   Genes: BS614_RS06355 or BS614_RS06360

3. ATP:dCDP phosphotransferase (rxn01673_c0), EC 2.7.4.6
   ATP + dCDP <-> ADP + dCTP  (cytosol)
   Genes: ndk

4. dCTP:cytidine 5'-phosphotransferase (rxn01705_c0), EC 2.7.1.48
   dCTP + Cytidine <-> CMP + H+ + dCDP  (cytosol)
   Genes: udk

5. ATP:dCMP phosphotransferase (rxn01219_c0), EC 2.7.4.14, 2.7.4.25
   ATP + H+ + dCMP <-> ADP + dCDP  (cytosol)
   Genes: cmk

6. dCTP:uridine 5'-phosphotransferase (rxn01674_c0), EC 2.7.1.48
   Uridine + dCTP <-> H+ + UMP + dCDP  (cytosol)
   Genes: udk

7. dATP:uridine 5'-phosphotransferase (rxn01129_c0), EC 2.7.1.48
   dATP + Uridine <-> H+ + UMP + dADP  (cytosol)
   Genes: udk

8. dTTP:uridine 5'-phosphotransferase (rxn01516_c0), EC 2.7.1.48
   Uridine + TTP <-> H+ + UMP + dTDP  (cytosol)
   Genes: udk

9. Uridine 5'-monophosphate phosphohydrolase (rxn00708_c0), EC 3.1.3.5
   H2O + UMP -> Phosphate + Uridine  (cytosol)
   Genes: BS614_RS10670 and BS614_RS02660 and BS614_RS09975

10. UTP:uridine 5'-phosphotransferase (rxn00712_c0), EC 2.7.1.48
   UTP + Uridine <-> UDP + H+ + UMP  (cytosol)
   Genes: udk

11. dGTP:uridine 5'-phosphotransferase (rxn01370_c0), EC 2.7.1.48
   dGTP + Uridine <-> H+ + UMP + dGDP  (cytosol)
   Genes: udk

12. GTP:uridine 5'-phosphotransferase (rxn00713_c0), EC 2.7.1.48
   GTP + Uridine <-> GDP + H+ + UMP  (cytosol)
   Genes: udk

13. ATP:uridine 5'-phosphotransferase (rxn00709_c0), EC 2.7.1.48
   ATP + Uridine <-> ADP + H+ + UMP  (cytosol)
   Genes: udk

14. dUTP:uridine 5'-phosphotransferase (rxn01679_c0), EC 2.7.1.48
   Uridine + dUTP <-> H+ + UMP + dUDP  (cytosol)
   Genes: udk

15. ITP:uridine 5'-phosphotransferase (rxn00715_c0), EC 2.7.1.48
   ITP + Uridine <-> H+ + IDP + UMP  (cytosol)
   Genes: udk

16. ITP:cytidine 5'-phosphotransferase (rxn00707_c0), EC 2.7.1.48
   ITP + Cytidine <-> CMP + H+ + IDP  (cytosol)
   Genes: cmk

17. dUTP:cytidine 5'-phosphotransferase (rxn01706_c0), EC 2.7.1.48
   dUTP + Cytidine <-> CMP + H+ + dUDP  (cytosol)
   Genes: udk

18. ATP:dUDP phosphotransferase (rxn01678_c0), EC 2.7.4.6
   ATP + dUDP <-> ADP + dUTP  (cytosol)
   Genes: ndk

19. dUTP nucleotidohydrolase (rxn01519_c0), EC 3.6.1.19, 3.6.1.23
   H2O + dUTP -> PPi + 2 H+ + dUMP  (cytosol)
   Genes: dut

20. ATP:deoxyuridine 5'-phosphotransferase (rxn01518_c0), EC 2.7.1.21
   ATP + Deoxyuridine <-> ADP + H+ + dUMP  (cytosol)
   Genes: BS614_RS22970

21. 2'-Deoxyuridine 5'-monophosphate phosphohydrolase (rxn01521_c0), EC 3.1.3.5
   H2O + dUMP -> Phosphate + Deoxyuridine  (cytosol)
   Genes: BS614_RS10670 and BS614_RS02660 and BS614_RS09975

22. deoxyuridine:orthophosphate 2-deoxy-D-ribosyltransferase (rxn01799_c0), EC 2.4.2.1, 2.4.2.23, 2.4.2.3
   Phosphate + Deoxyuridine <-> Uracil + deoxyribose-1-phosphate  (cytosol)
   Genes: (BS614_RS26400 and BS614_RS10575 and BS614_RS22890 and deoD and BS614_RS06730) or BS614_RS20535

23. uracil hydro-lyase (adding D-ribose 5-phosphate;pseudouridine-5'-phosphate-forming) (rxn00776_c0), EC 3.2.-.-, 4.2.1.70
   Uracil + ribose-5-phosphate -> H2O + Pseudouridine 5'-phosphate  (cytosol)
   Genes: (truB and truA) or (BS614_RS24355 and BS614_RS22765 and BS614_RS12860 and BS614_RS14220 and BS614_RS11460)

24. UMP:diphosphate phospho-alpha-D-ribosyltransferase (rxn00711_c0), EC 2.4.2.9
   Uracil + PRPP -> PPi + H+ + UMP  (cytosol)
   Genes: upp and pyrR

25. Uridine:phosphate alpha-D-ribosyltransferase (rxn01366_c0), EC 2.4.2.2, 2.4.2.3
   Phosphate + Uridine <-> Uracil + Ribose 1-phosphate  (cytosol)
   Genes: BS614_RS20535 or BS614_RS05770

26. 5,6-Dihydrouracil:NADP+ oxidoreductase (rxn00720_c0), EC 1.3.1.2
   NADP + Hydrouracil <-> NADPH + H+ + Uracil  (cytosol)
   Genes: preA

27. Cytidine:orthophosphate alpha-D-ribosyltransferase (rxn01648_c0), EC 2.4.2.2
   Phosphate + Cytidine <-> Cytosine + Ribose 1-phosphate  (cytosol)
   Genes: BS614_RS20535

28. Cytosine aminohydrolase (rxn00717_c0), EC 3.5.4.1
   H2O + H+ + Cytosine -> NH3 + Uracil  (cytosol)
   Genes: BS614_RS16490 and BS614_RS19785 and BS614_RS16495 and BS614_RS16505 and BS614_RS16510 and BS614_RS19005 and BS614_RS26510 and BS614_RS19790

29. 5,10-Methylenetetrahydrofolate:dUMP C-methyltransferase (rxn01520_c0), EC 2.1.1.45
   5-10-Methylenetetrahydrofolate + dUMP -> dTMP + Dihydrofolate  (cytosol)
   Genes: thyA

30. Thymidylate 5'-phosphohydrolase (rxn01145_c0), EC 3.1.3.35, 3.1.3.5
   H2O + dTMP -> Phosphate + Thymidine  (cytosol)
   Genes: BS614_RS10670 and BS614_RS02660 and BS614_RS09975

31. ATP:thymidine 5'-phosphotransferase (rxn01143_c0), EC 2.7.1.21
   ATP + Thymidine <-> ADP + H+ + dTMP  (cytosol)
   Genes: BS614_RS22970

32. ATP:dTMP phosphotransferase (rxn01513_c0), EC 2.7.4.12, 2.7.4.13, 2.7.4.9
   ATP + H+ + dTMP <-> ADP + dTDP  (cytosol)
   Genes: tmk

33. dTTP:cytidine 5'-phosphotransferase (rxn01515_c0), EC 2.7.1.48
   TTP + Cytidine <-> CMP + H+ + dTDP  (cytosol)
   Genes: udk

34. ATP:dTDP phosphotransferase (rxn01512_c0), EC 2.7.4.6
   ATP + dTDP <-> ADP + TTP  (cytosol)
   Genes: ndk

35. dGTP:cytidine 5'-phosphotransferase (rxn01510_c0), EC 2.7.1.48
   dGTP + Cytidine <-> CMP + H+ + dGDP  (cytosol)
   Genes: udk

36. Cytidine aminohydrolase (rxn01368_c0), EC 3.5.4.5
   H2O + H+ + Cytidine <-> NH3 + Uridine  (cytosol)
   Genes: BS614_RS24730

37. dATP:cytidine 5'-phosphotransferase (rxn01128_c0), EC 2.7.1.48
   dATP + Cytidine <-> CMP + H+ + dADP  (cytosol)
   Genes: udk

38. NADPH:oxidized-thioredoxin oxidoreductase (rxn05289_c0), EC 1.6.4.5, 1.8.1.9
   NADPH + H+ + trdox <-> NADP + trdrd  (cytosol)
   Genes: BS614_RS17510 and trxB and BS614_RS22985 and BS614_RS22155 and BS614_RS28285 and trxB and BS614_RS25565 and BS614_RS15525 and BS614_RS16155

39. 2'-Deoxyuridine 5'-triphosphate:oxydized-thioredoxin 2'-oxidoreductase (rxn05235_c0), EC 1.17.4.2
   CTP + trdrd -> H2O + dCTP + trdox  (cytosol)
   Genes: BS614_RS00810

40. 2'-Deoxyuridine 5'-triphosphate:oxydized-thioredoxin 2'-oxidoreductase (rxn05236_c0), EC 1.17.4.2
   UTP + trdrd -> H2O + dUTP + trdox  (cytosol)
   Genes: BS614_RS00810

41. 2'-Deoxyuridine 5'-diphosphate:oxidized-thioredoxin 2'-oxidoreductase (rxn06075_c0), EC 1.17.4.1
   UDP + trdrd -> H2O + dUDP + trdox  (cytosol)
   Genes: BS614_RS06355 or BS614_RS06360

42. ATP:CDP phosphotransferase (rxn00409_c0), EC 2.7.4.6
   ATP + CDP <-> ADP + CTP  (cytosol)
   Genes: ndk

43. UTP:ammonia ligase(ADP-forming) (rxn00410_c0), EC 6.3.4.2
   ATP + NH3 + UTP <-> ADP + Phosphate + CTP + 2 H+  (cytosol)
   Genes: BS614_RS03630

44. 2'-Deoxycytidine 5'-monophosphate phosphohydrolase (rxn01218_c0), EC 3.1.3.-, 3.1.3.5
   H2O + dCMP -> Phosphate + Deoxycytidine  (cytosol)
   Genes: BS614_RS10670 and BS614_RS02660 and BS614_RS09975

45. Deoxycytidine aminohydrolase (rxn01800_c0), EC 3.5.4.14, 3.5.4.5
   H2O + H+ + Deoxycytidine -> NH3 + Deoxyuridine  (cytosol)
   Genes: BS614_RS24730

46. dCMP aminohydrolase (rxn01217_c0), EC 3.5.4.12
   H2O + H+ + dCMP -> NH3 + dUMP  (cytosol)
   Genes: BS614_RS24995

47. Orotidine-5'-phosphate:diphosphate phospho-alpha-D-ribosyl-transferase (rxn01362_c0), EC 2.4.2.10
   PRPP + Orotate -> PPi + H+ + Orotidylic acid  (cytosol)
   Genes: pyrE

48. orotidine-5'-phosphate carboxy-lyase (UMP-forming) (rxn00710_c0), EC 4.1.1.23
   H+ + Orotidylic acid -> CO2 + UMP  (cytosol)
   Genes: pyrF

49. (S)-Dihydroorotate amidohydrolase (rxn01465_c0), EC 3.5.2.3
   H2O + S-Dihydroorotate <-> H+ + N-Carbamoyl-L-aspartate  (cytosol)
   Genes: BS614_RS24305

50. 2',3'-Cyclic CMP 3'-nucleotidohydrolase (rxn02762_c0), EC 3.1.4.16
   H2O + 2',3'-Cyclic CMP -> H+ + 3'-CMP  (cytosol)
   Genes: BS614_RS08990 and BS614_RS02305 and BS614_RS05935

51. Cytidine-5'-monophosphate phosphohydrolase (rxn00363_c0), EC 3.1.3.5, 3.1.3.91
   H2O + CMP -> Phosphate + Cytidine  (cytosol)
   Genes: BS614_RS10670 and BS614_RS02660 and BS614_RS09975

52. GTP:cytidine 5'-phosphotransferase (rxn00369_c0), EC 2.7.1.-, 2.7.1.48
   GTP + Cytidine <-> GDP + CMP + H+  (cytosol)
   Genes: udk

53. ATP:cytidine 5'-phosphotransferase (rxn00365_c0), EC 2.7.1.-, 2.7.1.213, 2.7.1.48
   ATP + Cytidine <-> ADP + CMP + H+  (cytosol)
   Genes: udk

54. UTP:cytidine 5'-phosphotransferase (rxn00368_c0), EC 2.7.1.48
   UTP + Cytidine <-> UDP + CMP + H+  (cytosol)
   Genes: udk

55. 2',3'-Cyclic UMP 3'-nucleotidohydrolase (rxn02522_c0), EC 3.1.4.16
   H2O + 2',3'-Cyclic UMP -> H+ + 3'-UMP  (cytosol)
   Genes: BS614_RS08990 and BS614_RS02305 and BS614_RS05935

56. 5-Methylcytosine aminohydrolase (rxn01025_c0), EC 3.5.4.1
   H2O + H+ + 5-Methylcytosine -> NH3 + Thymine  (cytosol)
   Genes: BS614_RS16490 and BS614_RS19785 and BS614_RS19790 and BS614_RS16505 and BS614_RS16510 and BS614_RS19005 and BS614_RS26510 and BS614_RS16495

57. 5,6-Dihydrothymine:NADP+ oxidoreductase (rxn01028_c0), EC 1.3.1.2
   NADP + Dihydrothymine <-> NADPH + H+ + Thymine  (cytosol)
   Genes: preA

58. P1,P4-bis(5'-uridyl)-tetraphosphate uridylohydrolase (rxn00714_c0), EC 3.6.1.17
   H2O + UppppU -> UTP + H+ + UMP  (cytosol)
   Genes: BS614_RS24790 and BS614_RS18310

59. UTP:L-glutamine amido-ligase (ADP-forming) (rxn00412_c0), EC 6.3.4.2
   H2O + ATP + L-Glutamine + UTP -> ADP + Phosphate + L-Glutamate + CTP + 2 H+  (cytosol)
   Genes: BS614_RS03630

60. ATP:UDP phosphotransferase (rxn00117_c0), EC 2.7.4.6
   ATP + UDP <-> ADP + UTP  (cytosol)
   Genes: ndk

61. hydrogen-carbonate:L-glutamine amido-ligase (ADP-forming, carbamate-phosphorylating) (rxn00414_c0), EC 6.3.5.5
   H2O + 2 ATP + L-Glutamine + H2CO3 -> 2 ADP + Phosphate + L-Glutamate + 2 H+ + Carbamoylphosphate  (cytosol)
   Genes: carB and carA

62. Carbamoyl-phosphate:L-aspartate carbamoyltransferase (rxn01018_c0), EC 2.1.3.2
   L-Aspartate + Carbamoylphosphate -> Phosphate + H+ + N-Carbamoyl-L-aspartate  (cytosol)
   Genes: BS614_RS24310

63. 5,6-Dihydrouracil amidohydrolase (rxn01626_c0), EC 3.5.2.2
   H2O + Hydrouracil -> H+ + 3-Ureidopropanoate  (cytosol)
   Genes: hydA

64. 5,6-Dihydrothymine amidohydrolase (rxn02190_c0), EC 3.5.2.2
   H2O + Dihydrothymine -> H+ + 3-Ureidoisobutyrate  (cytosol)
   Genes: hydA

Genes: cmk, ndk, udk, BS614_RS10670, BS614_RS02660, BS614_RS09975, BS614_RS00810, pyrF, BS614_RS16490, BS614_RS19785, BS614_RS16495, BS614_RS16505, BS614_RS16510, BS614_RS19005, BS614_RS26510, BS614_RS19790, BS614_RS24995, pyrE, BS614_RS24305, BS614_RS08990, BS614_RS02305, BS614_RS05935, BS614_RS22970, truB, truA, BS614_RS24355, BS614_RS22765, BS614_RS12860, BS614_RS14220, BS614_RS11460, upp, pyrR, BS614_RS03630, BS614_RS24310, BS614_RS24790, BS614_RS18310, carB, carA, BS614_RS20535, BS614_RS05770, BS614_RS24730, hydA, preA, BS614_RS06355, BS614_RS06360, BS614_RS26400, BS614_RS10575, BS614_RS22890, deoD, BS614_RS06730, dut, tmk, BS614_RS17510, trxB, BS614_RS22985, BS614_RS22155, BS614_RS28285, BS614_RS25565, BS614_RS15525, BS614_RS16155, thyA